One subsystem of EMBL GEMs Acetobacter indonesiensis 5H 1, a genome-scale metabolic model of Acetobacter indonesiensis 5H 1: 10 reactions and 10 genes.
The model file names no subsystems; reactions are grouped by the subsystem or pathway that their identifiers have in BiGG, VMH, KEGG or MetaCyc, so a group may be only a fragment of its pathway.

1. Adenosylhomocysteinase, EC 3.3.1.1
   S-Adenosyl-L-homocysteine + H2O <=> Adenosine + L-Homocysteine  (cytosol)
   Genes: ahcY

2. Methionine synthase, EC 2.1.1.13
   5-Methyltetrahydrofolate + L-Homocysteine => H+ + L-Methionine + 5,6,7,8-Tetrahydrofolate  (cytosol)
   Genes: metH

3. Methionine adenosyltransferase, EC 2.5.1.6
   ATP + H2O + L-Methionine => S-Adenosyl-L-methionine + Phosphate + Diphosphate  (cytosol)
   Genes: metK

4. Methionine oxidation (spontaneous)
   Hydrogen peroxide + L-Methionine => H2O + L-Methionine Sulfoxide  (cytosol)
   Genes: none (spontaneous)

5. L-methionine-S-oxide reductase, EC 1.8.4.14
   L-Methionine Sulfoxide + Reduced thioredoxin => H2O + L-Methionine + Oxidized thioredoxin  (cytosol)
   Genes: msrA or (msrA and trxA) or (msrA and AIN02nite_RS05940)

6. Methionine oxidation 2 (spontaneous)
   Hydrogen peroxide + L-Methionine => H2O + L-methionine-R-sulfoxide  (cytosol)
   Genes: none (spontaneous)

7. L-methionine-R-sulfoxide reductase, EC 1.8.4.14
   L-methionine-R-sulfoxide + Reduced thioredoxin => H2O + L-Methionine + Oxidized thioredoxin  (cytosol)
   Genes: msrA or (msrB and trxA) or (msrB and AIN02nite_RS05940)

8. Homoserine O trans acetylase, EC 2.3.1.31
   Acetyl-CoA + L-Homoserine <=> CoA + O Acetyl L homoserine  (cytosol)
   Genes: metX and metW

9. Metb1, EC 2.5.1.48
   L-Cysteine + O Acetyl L homoserine => Acetate + L-Cystathionine + H+  (cytosol)

10. Cystathionine b-lyase, EC 4.4.1.8
   L-Cystathionine + H2O => L-Homocysteine + Ammonium + Pyruvate  (cytosol)
   Genes: metC

Genes: ahcY, metC, metX, metW, metK, metH, msrA, trxA, AIN02nite_RS05940, msrB

Subsystem: Methionine Metabolism